Carnitine metabolism in Wenxinia marina DSM 24838

Class: Amine and polyamine metabolism. Proteins placed by automatic annotation (unreviewed entries).

Member: carnitine 3-dehydrogenase (EC 1.1.1.108). Genes: Wenmar_01685 (A0A0D0QE82)
  carnitine + NAD(+) = 3-dehydrocarnitine + NADH + H(+) [RHEA:19265]
